IMP biosynthesis via salvage pathway in Acinetobacter haemolyticus CIP 64.3 = MTCC 9819

Class: Purine metabolism. Proteins placed by automatic annotation (unreviewed entries).

Sub-pathway: IMP from hypoxanthine
Step 1 of 1: hypoxanthine phosphoribosyltransferase (EC 2.4.2.8). Genes: F927_00384 (N9GWA3)
  IMP + diphosphate = hypoxanthine + 5-phospho-alpha-D-ribose 1-diphosphate [RHEA:17973]
  GMP + diphosphate = guanine + 5-phospho-alpha-D-ribose 1-diphosphate [RHEA:25424]
